One subsystem of Hypericibacter-adhaerens (paromita98/RECONSTRUCTION-OF-GENOME-SCALE-METABOLIC-MODEL), a genome-scale metabolic model of Hypericibacter adhaerens: 25 reactions and 5 genes.

reaction | equation | compartment | EC | gene rule | PMID
3-phospho-D-glycerate carboxy-lyase (dimerizing; D-ribulose-1,5-bisphosphate-forming) | H2O + CO2 + D-Ribulose 1,5-bisphosphate → 2 H+ + 2 3-Phosphoglycerate | cytosol | 4.1.1.39 | - | -
ATP:3-phospho-D-glycerate 1-phosphotransferase | 3-Phosphoglycerate + ATP ⇌ ADP + 1,3-Bisphospho-D-glycerate | cytosol | 2.7.2.3 | NZ_CP042582_1_5305672_5304482 | -
D-Fructose-1,6-bisphosphate 1-phosphohydrolase | H2O + D-fructose-1,6-bisphosphate → Phosphate + D-fructose-6-phosphate | cytosol | 3.1.3.11 | NZ_CP042582_1_2937500_2936559 | -
D-Fructose 6-phosphate:D-glyceraldehyde-3-phosphate glycolaldehyde transferase | D-fructose-6-phosphate + Glyceraldehyde3-phosphate ⇌ D-Xylulose5-phosphate + D-Erythrose4-phosphate | cytosol | 2.2.1.1 | NZ_CP042582_1_4390908_4392818 | -
D-Ribulose-5-phosphate 3-epimerase | D-Ribulose5-phosphate ⇌ D-Xylulose5-phosphate | cytosol | 5.1.3.1 | NZ_CP042582_1_5723529_5722855 | -
Sedoheptulose-7-phosphate:D-glyceraldehyde-3-phosphate glycolaldehyde transferase | Glyceraldehyde3-phosphate + Sedoheptulose7-phosphate ⇌ ribose-5-phosphate + D-Xylulose5-phosphate | cytosol | 2.2.1.1 | NZ_CP042582_1_4390908_4392818 | -
D-ribose-5-phosphate aldose-ketose-isomerase | ribose-5-phosphate ⇌ D-Ribulose5-phosphate | cytosol | 5.3.1.6 | - | -
D-ribose-5-phosphate aldose-ketose-isomerase | alpha-D-Ribose 5-phosphate ⇌ D-Ribulose5-phosphate | cytosol | 5.3.1.6 | - | -
sedoheptulose-7-phosphate:D-glyceraldehyde-3-phosphate glycolaldehydetransferase | ribose-5-phosphate + Aminofructose 6-phosphate ⇌ Sedoheptulose7-phosphate + Iminoerythrose 4-phosphate | cytosol | 2.2.1.1 | NZ_CP042582_1_4390908_4392818 | -
D-Sedoheptulose-7-phosphate:thiamin diphosphate glycolaldehydetransferase | TPP + Sedoheptulose7-phosphate ⇌ ribose-5-phosphate + 2-(1,2-Dihydroxyethyl)-TPP | cytosol | 2.2.1.1 | NZ_CP042582_1_4390908_4392818 | -
D-xylulose-5-phosphate:thiamin diphosphate glycolaldehydetransferase | TPP + D-Xylulose5-phosphate ⇌ Glyceraldehyde3-phosphate + 2-(1,2-Dihydroxyethyl)-TPP | cytosol | 2.2.1.1 | NZ_CP042582_1_4390908_4392818 | -
D-glyceraldehyde-3-phosphate aldose-ketose-isomerase | Glyceraldehyde3-phosphate ⇌ Glycerone-phosphate | cytosol | 5.3.1.1 | NZ_CP042582_1_2544143_2543394 | -
D-fructose-1,6-bisphosphate D-glyceraldehyde-3-phosphate-lyase (glycerone-phosphate-forming) | D-fructose-1,6-bisphosphate ⇌ Glycerone-phosphate + Glyceraldehyde3-phosphate | cytosol | 4.1.2.13, 4.1.2.7 | - | -
Sedoheptulose 1,7-bisphosphate D-glyceraldehyde-3-phosphate-lyase | Sedoheptulose 1,7-bisphosphate ⇌ Glycerone-phosphate + D-Erythrose4-phosphate | cytosol | 4.1.2.13, 4.1.2.7 | - | -
D-Fructose 1-phosphate D-glyceraldehyde-3-phosphate-lyase | D-fructose-1-phosphate ⇌ Glycerone-phosphate + D-Glyceraldehyde | cytosol | 4.1.2.13, 4.1.2.7 | - | -
beta-D-fructose-1,6-bisphosphate D-glyceraldehyde-3-phosphate-lyase (glycerone-phosphate-forming) | 1,6-di-O-phosphonato-beta-D-fructofuranose ⇌ Glycerone-phosphate + Glyceraldehyde3-phosphate | cytosol | 4.1.2.13, 4.1.2.7 | - | -
Sedoheptulose-7-phosphate:D-glyceraldehyde-3-phosphate glycolaldehyde transferase | Glyceraldehyde3-phosphate + Sedoheptulose7-phosphate ⇌ D-Xylulose5-phosphate + alpha-D-Ribose 5-phosphate | cytosol | 2.2.1.1 | NZ_CP042582_1_4390908_4392818 | -
beta-D-Fructose 6-phosphate:D-glyceraldehyde-3-phosphate glycolaldehyde transferase | Glyceraldehyde3-phosphate + 6-O-phosphonato-beta-D-fructofuranose ⇌ D-Xylulose5-phosphate + D-Erythrose4-phosphate | cytosol | 2.2.1.1 | NZ_CP042582_1_4390908_4392818 | -
sedoheptulose-7-phosphate:D-glyceraldehyde-3-phosphate glycolaldehydetransferase | Aminofructose 6-phosphate + alpha-D-Ribose 5-phosphate ⇌ Sedoheptulose7-phosphate + Iminoerythrose 4-phosphate | cytosol | 2.2.1.1 | NZ_CP042582_1_4390908_4392818 | -
D-Sedoheptulose-7-phosphate:thiamin diphosphate glycolaldehydetransferase | TPP + Sedoheptulose7-phosphate ⇌ 2-(1,2-Dihydroxyethyl)-TPP + alpha-D-Ribose 5-phosphate | cytosol | 2.2.1.1 | NZ_CP042582_1_4390908_4392818 | -
Sedoheptulose 1,7-bisphosphate 1-phosphohydrolase | H2O + Sedoheptulose 1,7-bisphosphate → Phosphate + Sedoheptulose7-phosphate | cytosol | 3.1.3.37 | NZ_CP042582_1_2937500_2936559 | -
D-Ribulose 1,5-bisphosphate oxygenase | O2 + D-Ribulose 1,5-bisphosphate → 2 H+ + 3-Phosphoglycerate + 2-Phosphoglycolate | cytosol | 4.1.1.39 | - | -
beta-D-Fructose 1,6-bisphosphate 1-phosphohydrolase | H2O + 1,6-di-O-phosphonato-beta-D-fructofuranose → Phosphate + 6-O-phosphonato-beta-D-fructofuranose | cytosol | 3.1.3.11 | NZ_CP042582_1_2937500_2936559 | -
Fructose-bisphosphatase | H2O + 1,6-di-O-phosphonato-beta-D-fructofuranose → Phosphate + D-fructose-6-phosphate | cytosol | 3.1.3.11 | NZ_CP042582_1_2937500_2936559 | -
Ribulose Phosphate 3 Epimerase | L-ribulose-5-phosphate ⇌ L-Xylulose 5-phosphate | cytosol | 5.1.3.1 | NZ_CP042582_1_5723529_5722855 | -

Genes: NZ_CP042582_1_2937500_2936559, NZ_CP042582_1_2544143_2543394, NZ_CP042582_1_4390908_4392818, NZ_CP042582_1_5305672_5304482, NZ_CP042582_1_5723529_5722855

Subsystem: Calvin-Benson-Bassham cycle